Organism: Pedobacter caeni. Proteins placed by automatic annotation (unreviewed entries).

Other members. Genes: SAMN04488522_10819 (A0A1M5N803)

Pathway: UDP-alpha-D-xylose biosynthesis (nucleotide-sugar biosynthesis) in Pedobacter caeni.
